Organism: Aurantiacibacter marinus. Proteins placed by automatic annotation (unreviewed entries).

Sub-pathway: L-alanine and anthranilate from L-kynurenine
Step 1 of 1: kynureninase (EC 3.7.1.3). Genes: kynU (AAV99_05095, A0A0H0XY57)
  L-kynurenine + H2O = anthranilate + L-alanine + H(+) [RHEA:16813]
  3-hydroxy-L-kynurenine + H2O = 3-hydroxyanthranilate + L-alanine + H(+) [RHEA:25143]

Pathway: L-kynurenine degradation (amino-acid degradation) in Aurantiacibacter marinus.
